Aliivibrio_sp__A13_bc59__testmultiplegenomes_RAST_fbamodel_SEED_model (TheMEMOLab/SalmonMicrobialGenomeAtlas_SMGA): Pantothenate and CoA biosynthesis
Organism: Aliivibrio sp.
12 reactions and 9 genes.
The model file names no subsystems; reactions are grouped by the subsystem or pathway that their identifiers have in BiGG, VMH, KEGG or MetaCyc, so a group may be only a fragment of its pathway.

1. CoA:apo-[acyl-carrier-protein] pantetheinephosphotransferase, EC 2.7.8.-, 2.7.8.7
   CoA + apo-ACP <=> Adenosine 3-5-bisphosphate + ACP  (cytosol_0)
   Genes: Aliivibrio_sp._A13_bc59__testmultiplegenomes.RAST.CDS.1802

2. ATP:pantothenate 4'-phosphotransferase, EC 2.7.1.33
   ATP + PAN => ADP + H+ + 4-phosphopantothenate  (cytosol_0)
   Genes: Aliivibrio_sp._A13_bc59__testmultiplegenomes.RAST.CDS.2175

3. 4 Phosphopantothenate L cysteine ligase, EC 6.3.2.5
   CTP + L-Cysteine + 4-phosphopantothenate => PPi + CMP + 2 H+ + (R)-4'-Phosphopantothenoyl-L-cysteine  (cytosol_0)
   Genes: Aliivibrio_sp._A13_bc59__testmultiplegenomes.RAST.CDS.2435

4. N-[(R)-4'-Phosphopantothenoyl]-L-cysteine carboxy-lyase, EC 4.1.1.36
   H+ + (R)-4'-Phosphopantothenoyl-L-cysteine => CO2 + Phosphopantetheine  (cytosol_0)
   Genes: Aliivibrio_sp._A13_bc59__testmultiplegenomes.RAST.CDS.2435

5. ATP:pantetheine-4'-phosphate adenylyltransferase, EC 2.7.7.3
   ATP + Phosphopantetheine => PPi + Dephospho-CoA  (cytosol_0)
   Genes: Aliivibrio_sp._A13_bc59__testmultiplegenomes.RAST.CDS.2444

6. ATP:dephospho-CoA 3'-phosphotransferase, EC 2.7.1.24
   ATP + Dephospho-CoA => ADP + CoA + H+  (cytosol_0)
   Genes: Aliivibrio_sp._A13_bc59__testmultiplegenomes.RAST.CDS.2710

7. 4 Phosphopantothenate L cysteine ligase, EC 6.3.2.5, 6.3.2.51
   ATP + L-Cysteine + 4-phosphopantothenate => PPi + AMP + 2 H+ + (R)-4'-Phosphopantothenoyl-L-cysteine  (cytosol_0)
   Genes: Aliivibrio_sp._A13_bc59__testmultiplegenomes.RAST.CDS.2435

8. Pantoate NADP plus 2 oxidoreductase, EC 1.1.1.169
   NADP + Pantoate <=> NADPH + H+ + 2-Dehydropantoate  (cytosol_0)
   Genes: Aliivibrio_sp._A13_bc59__testmultiplegenomes.RAST.CDS.294

9. 5 10 Methylenetetrahydrofolate 3 methyl 2 oxobutanoate hydroxymethyltransferase, EC 2.1.2.11
   H2O + 3-Methyl-2-oxobutanoate + 5-10-Methylenetetrahydrofolate <=> Tetrahydrofolate + 2-Dehydropantoate  (cytosol_0)
   Genes: Aliivibrio_sp._A13_bc59__testmultiplegenomes.RAST.CDS.2729

10. ATP:pantothenate 4'-phosphotransferase, EC 2.7.1.33, 2.7.1.34
   ATP + Pantetheine => ADP + H+ + Phosphopantetheine  (cytosol_0)
   Genes: Aliivibrio_sp._A13_bc59__testmultiplegenomes.RAST.CDS.2175

11. 2,3-Dihydroxy-3-methylbutanoate:NADP+ oxidoreductase (isomerizing), EC 1.1.1.86
   NADPH + H+ + ALCTT <=> NADP + 2,3-Dihydroxy-isovalerate  (cytosol_0)
   Genes: Aliivibrio_sp._A13_bc59__testmultiplegenomes.RAST.CDS.2275

12. 2,3-Dihydroxy-3-methylbutanoate hydro-lyase, EC 4.2.1.9
   2,3-Dihydroxy-isovalerate => H2O + 3-Methyl-2-oxobutanoate  (cytosol_0)
   Genes: Aliivibrio_sp._A13_bc59__testmultiplegenomes.RAST.CDS.2304

Genes: Aliivibrio_sp._A13_bc59__testmultiplegenomes.RAST.CDS.2435, Aliivibrio_sp._A13_bc59__testmultiplegenomes.RAST.CDS.2304, Aliivibrio_sp._A13_bc59__testmultiplegenomes.RAST.CDS.2710, Aliivibrio_sp._A13_bc59__testmultiplegenomes.RAST.CDS.2444, Aliivibrio_sp._A13_bc59__testmultiplegenomes.RAST.CDS.1802, Aliivibrio_sp._A13_bc59__testmultiplegenomes.RAST.CDS.2175, Aliivibrio_sp._A13_bc59__testmultiplegenomes.RAST.CDS.294, Aliivibrio_sp._A13_bc59__testmultiplegenomes.RAST.CDS.2729, Aliivibrio_sp._A13_bc59__testmultiplegenomes.RAST.CDS.2275